# MXRA7
Organism: Homo sapiens

Predicted complexes listed under this subunit:
1. GUCY2F, MXRA7, GUCY2D [hu.MAP3]
2. GUCY1A2, MXRA7, GUCY1A1, GUCY1B1, NOX5 [hu.MAP3]
3. GUCY1A2, MXRA7, GUCY1A1, GUCY1B1 [hu.MAP2, hu.MAP3]
4. GUCY1A2, MXRA7, GUCY1A1, GUCY1B1, MTFR2, TMOD4 [hu.MAP2]
5. GRIN3B, GUCY1A2, MXRA7, GUCY1A1, GUCY1B1, NOX5 [hu.MAP3]